A KEGG organism pathway
Organism: Lactobacillus kullabergensis (Prokaryotes > Bacteria > Bacilli > Lactobacillus)
Derived from the reference map by orthology, which does not show that the pathway is active here.
Only part of this genome's gene assignments is listed here.

## Genes
  DKL58_00060: replicative DNA helicase [K02314; EC 5.6.2.3]
  DKL58_04950: DNA primase [K02316; EC 2.7.7.101]
  DKL58_06165: DNA polymerase I [K02335; EC 2.7.7.7]
  DKL58_04465: DNA polymerase III subunit alpha [K02337; EC 2.7.7.7]
  DKL58_00010: DNA polymerase III subunit beta [K02338; EC 2.7.7.7]
  holA (DKL58_04375): DNA polymerase III subunit delta [K02340; EC 2.7.7.7]
  DKL58_06595: DNA polymerase III subunit delta [K02341; EC 2.7.7.7]
  DKL58_01625: DNA polymerase III subunit epsilon [K02342; EC 2.7.7.7]
  DKL58_03470: exonuclease [K02342; EC 2.7.7.7]
  DKL58_06625: DNA polymerase III subunit gamma/tau [K02343; EC 2.7.7.7]
  DKL58_06145: chromosome replication initiation protein [K03346]
  DKL58_06485: Holliday junction branch migration DNA helicase RuvB [K03551; EC 5.6.2.4]
  recA (DKL58_03185): recombination protein RecA [K03553]
  DKL58_04285: ATP-dependent RecD-like DNA helicase [K03581; EC 3.1.11.5]
  recO (DKL58_04965): DNA repair protein RecO (recombination protein O) [K03584]
  recN (DKL58_05820): DNA repair protein RecN (Recombination protein N) [K03631]
  DKL58_05740: DNA helicase RecG [K03655; EC 5.6.2.4]
  DKL58_01090: ATP-dependent DNA helicase [K03657; EC 5.6.2.4]
  pcrA (DKL58_02750): DNA helicase PcrA [K03657; EC 5.6.2.4]
  recU (DKL58_04725): recombination protein U [K03700]
  polC (DKL58_05505): PolC-type DNA polymerase III [K03763; EC 2.7.7.7]
  DKL58_05795: primosomal protein N' [K04066; EC 5.6.2.4]
  recJ (DKL58_05435): single-stranded-DNA-specific exonuclease [K07462; EC 3.1.-.-]
  addA (DKL58_04765): helicase-exonuclease AddAB subunit AddA [K16898; EC 5.6.2.4, 3.1.-.-]
  DKL58_04770: ATP-dependent helicase [K16899; EC 5.6.2.4, 3.1.-.-]

This pathway is Homologous recombination - Lactobacillus kullabergensis.
KEGG pathway lkl03440
Class: Genetic Information Processing > Replication and repair

Homologous recombination (HR) is essential for the accurate repair of DNA double-strand breaks (DSBs), potentially lethal lesions. HR takes place in the late S-G2 phase of the cell cycle and involves the generation of a single-stranded region of DNA, followed by strand invasion, formation of a Holliday junction, DNA synthesis using the intact strand as a template, branch migration and resolution. It is investigated that RecA/Rad51 family proteins play a central role. The breast cancer susceptibility protein Brca2 and the RecQ helicase BLM (Bloom syndrome mutated) are tumor suppressors that maintain genome integrity, at least in part, through HR.
